L-arginine biosynthesis in Citrobacter rodentium ICC168

Class: Amino-acid biosynthesis. Proteins placed by automatic annotation (unreviewed entries).

Sub-pathway: L-ornithine from N(2)-acetyl-L-ornithine (linear)
Step 1 of 1: acetylornithine deacetylase (EC 3.5.1.16). Genes: argE (ROD_37881, D2TTJ3)
  N(2)-acetyl-L-ornithine + H2O = L-ornithine + acetate [RHEA:15941]

Sub-pathway: N(2)-acetyl-L-ornithine from L-glutamate
Step 1 of 4: amino-acid N-acetyltransferase (EC 2.3.1.1). Genes: argA (ROD_28601, D2TIN8)
  L-glutamate + acetyl-CoA = N-acetyl-L-glutamate + CoA + H(+) [RHEA:24292]
Step 2 of 4: acetylglutamate kinase (EC 2.7.2.8). Genes: argB (ROD_37861, D2TTJ1)
  N-acetyl-L-glutamate + ATP = N-acetyl-L-glutamyl 5-phosphate + ADP [RHEA:14629]
Step 3 of 4: N-acetyl-gamma-glutamyl-phosphate reductase (EC 1.2.1.38). Genes: argC (ROD_37871, D2TTJ2)
  N-acetyl-L-glutamate 5-semialdehyde + phosphate + NADP(+) = N-acetyl-L-glutamyl 5-phosphate + NADPH + H(+) [RHEA:21588]
Step 4 of 4: acetylornithine transaminase (EC 2.6.1.11); succinyldiaminopimelate transaminase (EC 2.6.1.17). Genes: argD (ROD_44501, D2TMD1)
  N(2)-acetyl-L-ornithine + 2-oxoglutarate = N-acetyl-L-glutamate 5-semialdehyde + L-glutamate [RHEA:18049]
  N-succinyl-(2S,6S)-2,6-diaminopimelate + 2-oxoglutarate = (S)-2-succinylamino-6-oxoheptanedioate + L-glutamate [RHEA:11960]

Sub-pathway: carbamoyl phosphate from bicarbonate
Step 1 of 1: carbamoyl-phosphate synthase (glutamine-hydrolyzing) (EC 6.3.5.5). Genes: carA (ROD_00351, D2TGL9)
  hydrogencarbonate + L-glutamine + 2 ATP + H2O = carbamoyl phosphate + L-glutamate + 2 ADP + phosphate + 2 H(+) [RHEA:18633]
  L-glutamine + H2O = L-glutamate + NH4(+) [RHEA:15889]
Step 1 of 1: carbamoyl-phosphate synthase (glutamine-hydrolyzing) (EC 6.3.5.5); carbamoyl-phosphate synthase (ammonia) (EC 6.3.4.16). Genes: carB (ROD_00361, D2TGM0)
  hydrogencarbonate + L-glutamine + 2 ATP + H2O = carbamoyl phosphate + L-glutamate + 2 ADP + phosphate + 2 H(+) [RHEA:18633]
  hydrogencarbonate + NH4(+) + 2 ATP = carbamoyl phosphate + 2 ADP + phosphate + 2 H(+) [RHEA:18029]

Sub-pathway: L-arginine from L-ornithine and carbamoyl phosphate
Step 2 of 3: argininosuccinate synthase (EC 6.3.4.5). Genes: argG (ROD_46601, D2TPC2)
  L-citrulline + L-aspartate + ATP = 2-(N(omega)-L-arginino)succinate + AMP + diphosphate + H(+) [RHEA:10932]
Step 3 of 3: argininosuccinate lyase (EC 4.3.2.1). Genes: argH (ROD_37851, D2TTJ0)
  2-(N(omega)-L-arginino)succinate = fumarate + L-arginine [RHEA:24020]

Not placed at a step:
Other members. Genes: argR (ROD_45861, D2TNF0), argR (ROD_33181, D2TNX9)
